Pathway: Glyoxylate and dicarboxylate metabolism - Geothrix sp. PMB-07
KEGG pathway gep00630
Organism: Geothrix sp. PMB-07 (Prokaryotes > Bacteria > Acidobacteriota > Geothrix)
Derived from the reference map by orthology, which does not show that the pathway is active here.
Class: Metabolism > Carbohydrate metabolism

Glyoxylate cycle (module M00012, complete in this genome)
Step 1: Acetyl-CoA + Oxaloacetate <=> Citrate. Citrate + CoA <=> Acetyl-CoA + H2O + Oxaloacetate (R00351, EC 2.3.3.1). Catalysed by citrate synthase: Q9293_02240.
Step 2: Citrate <=> cis-Aconitate. Citrate <=> cis-Aconitate + H2O (R01325, EC 4.2.1.3). Catalysed by aconitate hydratase 2 / 2-methylisocitrate dehydratase: acnB (Q9293_04560).
Step 3: cis-Aconitate <=> Isocitrate. Isocitrate <=> cis-Aconitate + H2O (R01900, EC 4.2.1.3). Catalysed by aconitate hydratase 2 / 2-methylisocitrate dehydratase: acnB.
Step 4: Isocitrate => Glyoxylate. Isocitrate <=> Succinate + Glyoxylate (R00479, EC 4.1.3.1). Catalysed by isocitrate/methylisocitrate lyase: aceA (Q9293_16695).
Step 5: Acetyl-CoA + Glyoxylate <=> (S)-Malate. (S)-Malate + CoA <=> Acetyl-CoA + H2O + Glyoxylate (R00472, EC 2.3.3.9). Catalysed by malate synthase: Q9293_12535.
Step 6: (S)-Malate <=> Oxaloacetate. (S)-Malate + NAD+ <=> Oxaloacetate + NADH + H+ (R00342, EC 1.1.1.37). Catalysed by malate dehydrogenase: Q9293_09600.

Propanoyl-CoA metabolism, propanoyl-CoA => succinyl-CoA (module M00741, partly present)
Step 1: Propanoyl-CoA => (S)-Methylmalonyl-CoA. ATP + Propanoyl-CoA + HCO3- <=> ADP + Orthophosphate + (S)-Methylmalonyl-CoA (R01859, EC 6.4.1.3). Catalysed by acetyl-CoA/propionyl-CoA carboxylase carboxyl transferase subunit: Q9293_00205.
Step 2: (S)-Methylmalonyl-CoA => (R)-Methylmalonyl-CoA. (R)-Methylmalonyl-CoA <=> (S)-Methylmalonyl-CoA (R02765, EC 5.1.99.1). Catalysed by methylmalonyl-CoA/ethylmalonyl-CoA epimerase: mce (Q9293_15235).
Step 3: (R)-Methylmalonyl-CoA <=> Succinyl-CoA (R00833, EC 5.4.99.2). Catalysed by methylmalonyl-CoA mutase, N-terminal domain: Q9293_10395; methylmalonyl-CoA mutase, C-terminal domain: Q9293_10805.

Further reactions
* Acetyl-CoA => Acetoacetyl-CoA. 2 Acetyl-CoA <=> CoA + Acetoacetyl-CoA (R00238, EC 2.3.1.9). Catalysed by acetyl-CoA C-acetyltransferase: Q9293_07345, Q9293_10490, Q9293_15675.
* (2S)-Ethylmalonyl-CoA <=> (2R)-Ethylmalonyl-CoA (R09979, EC 5.1.99.1). Catalysed by methylmalonyl-CoA/ethylmalonyl-CoA epimerase: mce.
* 2-Phosphoglycolate => Glycolate. 2-Phosphoglycolate + H2O <=> Glycolate + Orthophosphate (R01334, EC 3.1.3.18). Catalysed by phosphoglycolate phosphatase: Q9293_03720, Q9293_06805, Q9293_14620, Q9293_17240.
* Glycolate + Oxygen <=> Glyoxylate + Hydrogen peroxide (R00475, EC 1.1.3.15). Catalysed by glycolate dehydrogenase FAD-linked subunit: Q9293_01705.
* Glycine => L-Serine. 5,10-Methylenetetrahydrofolate + Glycine + H2O <=> Tetrahydrofolate + L-Serine (R00945, EC 2.1.2.1). Catalysed by glycine hydroxymethyltransferase: glyA (Q9293_00020).
* Hydroxypyruvate => D-Glycerate. D-Glycerate + NAD+ <=> Hydroxypyruvate + NADH + H+ (R01388, EC 1.1.1.81). Catalysed by hydroxypyruvate reductase: Q9293_03255.
* Hydroxypyruvate => D-Glycerate. D-Glycerate + NADP+ <=> Hydroxypyruvate + NADPH + H+ (R01392, EC 1.1.1.81). Catalysed by hydroxypyruvate reductase: Q9293_03255.
* Glycine => Ammonia. Glycine + Tetrahydrofolate + NAD+ <=> 5,10-Methylenetetrahydrofolate + Ammonia + CO2 + NADH + H+ (R01221, EC 1.4.1.27). Catalysed by glycine cleavage system P protein (glycine dehydrogenase) subunit 1: gcvPA (Q9293_00635), gcvPA (Q9293_18085); glycine cleavage system P protein (glycine dehydrogenase) subunit 2: gcvPB (Q9293_00640), gcvPB (Q9293_18090); dihydrolipoyl dehydrogenase: lpdA (Q9293_17220); glycine cleavage system T protein (aminomethyltransferase): gcvT (Q9293_08810); glycine cleavage system H protein: gcvH (Q9293_08815).
* Formate <=> CO2. Formate + NAD+ <=> H+ + CO2 + NADH (R00519, EC 1.17.1.9). Catalysed by formate dehydrogenase iron-sulfur subunit: Q9293_06010.
* Glycolate => Glyoxylate. Glycolate + Acceptor <=> Glyoxylate + Reduced acceptor (R00476, EC 1.1.99.14). Catalysed by glycolate dehydrogenase FAD-linked subunit: Q9293_01705.
* L-Glutamate => L-Glutamine. ATP + L-Glutamate + Ammonia <=> ADP + Orthophosphate + L-Glutamine (R00253, EC 6.3.1.2). Catalysed by glutamine synthetase: Q9293_05685, Q9293_13925, Q9293_17465.
* L-Glutamine + 2-Oxoglutarate => L-Glutamate. 2 L-Glutamate + 2 Oxidized ferredoxin <=> L-Glutamine + 2-Oxoglutarate + 2 Reduced ferredoxin + 2 H+ (R00021, EC 1.4.7.1). Catalysed by glutamate synthase (ferredoxin): gltB (Q9293_09510).
* D-Glycerate => 2-Phospho-D-glycerate. D-Glycerate + ATP <=> 2-Phospho-D-glycerate + ADP (R08572, EC 2.7.1.165). Catalysed by glycerate 2-kinase: Q9293_12540.
* Acetate => Acetyl-CoA. ATP + Acetate + CoA <=> AMP + Diphosphate + Acetyl-CoA (R00235, EC 6.2.1.1). Catalysed by acetyl-CoA synthetase: acs (Q9293_04625), acs (Q9293_17265).
* 4-Hydroxy-2-oxoglutarate <=> Pyruvate + Glyoxylate (R00470, EC 4.1.3.42). Catalysed by 2-dehydro-3-deoxyphosphogluconate aldolase / (4S)-4-hydroxy-2-oxoglutarate aldolase: Q9293_18465.
* N-Formylderivatives => Formate. 10-Formyltetrahydrofolate + H2O <=> Formate + Tetrahydrofolate (R00944, EC 3.5.1.10). Catalysed by formyltetrahydrofolate deformylase: purU (Q9293_15670).

Compounds on the reference map, across all species
Oxygen; CO2; Ammonia; Pyruvate; Acetyl-CoA; L-Glutamate; 2-Oxoglutarate; Hydrogen peroxide; Acetate; Oxaloacetate; Glycine; Succinate; Glyoxylate; Formate; L-Glutamine; L-Serine; Succinyl-CoA; Propanoyl-CoA; Glycerone phosphate; Butanoyl-CoA; (S)-Malate; Citrate; Glycolate; Hydroxypyruvate; 3-Phospho-D-glycerate; Oxalate; D-Glycerate; Glycolaldehyde; Isocitrate; Oxalyl-CoA; Acetoacetyl-CoA; cis-Aconitate; meso-Tartaric acid; 2-Phospho-D-glycerate; (S)-Methylmalonyl-CoA; Formyl-CoA; Crotonoyl-CoA; Pentanoyl-CoA; (R,R)-Tartaric acid; Dihydroxyfumarate; 2-Phosphoglycolate; 4-Hydroxy-2-oxoglutarate; 2-Hydroxy-3-oxopropanoate; D-Ribulose 1,5-bisphosphate; (R)-Methylmalonyl-CoA; Ethylene glycol; Mesaconate; 3-Ethylmalate; 3-Oxalomalate; 3-Propylmalate; Formyl phosphate; 2-Hydroxy-3-oxoadipate; 2-Hydroxy-3-oxosuccinate; trans-2,3-Epoxysuccinate; (R)-3-Hydroxybutanoyl-CoA; L-threo-3-Methylaspartate; L-Malyl-CoA; L-erythro-3-Methylmalyl-CoA; 2-Methylfumaryl-CoA; N-Formylderivatives; (2S)-Ethylmalonyl-CoA; (2S)-Methylsuccinyl-CoA; (2R)-Ethylmalonyl-CoA; D-Ribulose 1-phosphate

Modules complete in this genome
* Glyoxylate cycle (M00012)
* Glycine cleavage system (M00621)

Related pathways
* Glycolysis / Gluconeogenesis; Citrate cycle (TCA cycle); Pentose phosphate pathway; Ascorbate and aldarate metabolism; Fatty acid degradation; Purine metabolism; Alanine, aspartate and glutamate metabolism; Glycine, serine and threonine metabolism; Pyruvate metabolism; Carbon fixation by Calvin cycle; Vitamin B6 metabolism; Nitrogen metabolism
